# alpha-Linolenic acid metabolism - Halobaculum sp. CBA1158
KEGG pathway hacb00592
Organism: Halobaculum sp. CBA1158 (Prokaryotes > Archaea > Methanobacteriota > Halobaculum)
Projected from a reference pathway through KEGG orthologs, so not all of it need apply to this organism.
Class: Metabolism > Lipid metabolism

## Reactions
* 3-Oxo-OPC8-CoA => OPC6-CoA. OPC6-CoA + Acetyl-CoA <=> CoA + 3-Oxo-OPC8-CoA (R07891, EC 2.3.1.16). Catalysed by acetyl-CoA acyltransferase: Hbl1158_14315.
* 3-Oxo-OPC6-CoA => OPC4-CoA. OPC4-CoA + Acetyl-CoA <=> CoA + 3-Oxo-OPC6-CoA (R07895, EC 2.3.1.16). Catalysed by acetyl-CoA acyltransferase: Hbl1158_14315.
* 3-Oxo-OPC4-CoA => (+)-7-Isojasmonic acid CoA. (+)-7-Isojasmonic acid CoA + Acetyl-CoA <=> CoA + 3-Oxo-OPC4-CoA (R07899, EC 2.3.1.16). Catalysed by acetyl-CoA acyltransferase: Hbl1158_14315.

## Compounds on the reference map, across all species
Phosphatidylcholine; (9S,13S,15Z)-12-Oxophyto-10,15-dienoate; (9Z,15Z)-(13S)-12,13-Epoxyoctadeca-9,11,15-trienoic acid; (9S,13S,15Z)-12-Oxo-10,11-dihydrophyto-15-enoate; 13(S)-HPOT; (9Z,12Z,15Z)-Octadecatrienoic acid; (-)-Jasmonic acid; 3-Hexenol; Methyl jasmonate; Stearidonic acid; Traumatic acid; Traumatin; 3-Hexenal; 12-Oxo-9(Z)-dodecenoic acid; 13(S)-HOT; (+)-7-Isojasmonic acid; (+)-7-Isomethyljasmonate; Etherolenic acid; Colnelenic acid; 9(S)-HPOT; 9-Oxononanoic acid; 3,6-Nonadienal; 9,10-EOT; 10-OPDA; 9(S)-HOT; OPC8-CoA; trans-2-Enoyl-OPC8-CoA; 3-Oxo-OPC8-CoA; OPC6-CoA; trans-2-Enoyl-OPC6-CoA; 3-Oxo-OPC6-CoA; OPC4-CoA; trans-2-Enoyl-OPC4-CoA; 3-Oxo-OPC4-CoA; (+)-7-Isojasmonic acid CoA; 2(R)-HPOT; 2(R)-HOT; Heptadecatrienal; Norlinolenic acid; Volicitin; 17-Hydroxylinolenic acid; (3Z)-Hex-3-en-1-yl acetate; 9-Hydroxy-12-oxo-10(E),15(Z)-octadecadienoic acid; 9-Hydroxy-12-oxo-15(Z)-octadecenoic acid
